Pag.B19G000228.1.v3.1
Organism: Populus alba x Populus glandulosa

Ligands in cell-cell communication lists:
1. Pag.B12G001249.1.v3.1: listed by PlantPhoneDB; from orthologs